# C5-Branched dibasic acid metabolism - Acetobacter pasteurianus IFO 3283-07
KEGG pathway apu00660
Organism: Acetobacter pasteurianus IFO 3283-07 (Prokaryotes > Bacteria > Alphaproteobacteria > Acetobacter)
Derived from the reference map by orthology, which does not show that the pathway is active here.
Class: Metabolism > Carbohydrate metabolism

Isoleucine biosynthesis, pyruvate => 2-oxobutanoate (module M00535, partly present):
1. Pyruvate => (R)-2-Methylmalate. Reaction R07399. No gene is listed for this step.
2. (R)-2-Methylmalate <=> 2-Methylmaleate. (R)-2-Methylmalate <=> 2-Methylmaleate + H2O (R03896, EC 4.2.1.35). Catalysed by 3-isopropylmalate/(R)-2-methylmalate dehydratase large subunit: APA07_17130; 3-isopropylmalate/(R)-2-methylmalate dehydratase small subunit: APA07_17120.
3. 2-Methylmaleate <=> D-erythro-3-Methylmalate. 2-Methylmaleate + H2O <=> D-erythro-3-Methylmalate (R03898, EC 4.2.1.35). Catalysed by 3-isopropylmalate/(R)-2-methylmalate dehydratase large subunit: APA07_17130; 3-isopropylmalate/(R)-2-methylmalate dehydratase small subunit: APA07_17120.
4. D-erythro-3-Methylmalate <=> 2-Oxobutanoate. 2-Oxobutanoate + CO2 + NADH + H+ <=> D-erythro-3-Methylmalate + NAD+ (R00994, EC 1.1.1.85). Catalysed by 3-isopropylmalate dehydrogenase: APA07_17110.

Further reactions:
* Pyruvate => (S)-2-Acetolactate. (S)-2-Acetolactate + CO2 <=> 2 Pyruvate (R00226, EC 2.2.1.6). Catalysed by acetolactate synthase I/II/III large subunit: APA07_03810, APA07_19270; acetolactate synthase I/III small subunit: APA07_19260.
* (S)-2-Acetolactate => (R)-Acetoin. (S)-2-Acetolactate <=> (R)-Acetoin + CO2 (R02948, EC 4.1.1.5). Catalysed by acetolactate decarboxylase: aldC (APA07_03800).

Compounds on the reference map, across all species:
Pyruvate; Acetyl-CoA; L-Glutamate; 2-Oxoglutarate; Acetate; Glyoxylate; Propanoyl-CoA; 2-Oxobutanoate; cis-Aconitate; Itaconate; Itaconyl-CoA; 4-Methylene-L-glutamate; (R)-Acetoin; (3S)-Citramalyl-CoA; 4-Methylene-L-glutamine; Mesaconate; 2-Methylmaleate; trans-Aconitate; (R)-2-Methylmalate; (S)-2-Methylmalate; 2-Hydroxyglutarate; Propanoyl phosphate; L-threo-3-Methylaspartate; (S)-2-Acetolactate; L-erythro-3-Methylmalyl-CoA; 2-Methylfumaryl-CoA; L-threo-3-Methylmalate; Methyloxaloacetate; D-threo-3-Methylmalate; D-erythro-3-Methylmalate; Parapyruvate; 4-Hydroxy-4-methylglutamate; 4-Methylene-2-oxoglutarate; 4-Methyl-L-glutamate; 2-Hydroxyparaconate

Related pathways:
* Glycolysis / Gluconeogenesis; Citrate cycle (TCA cycle); Alanine, aspartate and glutamate metabolism; Valine, leucine and isoleucine biosynthesis; Pyruvate metabolism; Propanoate metabolism; Nicotinate and nicotinamide metabolism
